# Chromatin organisation > chromatin structure > DNA bridging > linker histone (H1)

Organism: Trifolium pratense
Source: MapMan bin assignment (PLAZA 5.0)

Genes assigned to this bin (5):
TPR.G12823, TPR.G2400, TPR.G30634, TPR.G5712, TPR.G9052

Identifier: 12.1.2.1
Parent bin: Chromatin organisation > chromatin structure > DNA bridging
